Organism: Parageobacillus galactosidasius. Proteins placed by automatic annotation (unreviewed entries).

Member: D-alanine--D-alanine ligase (EC 6.3.2.4). Genes: ddl (B9L23_01425, A0A226QQ93)
  2 D-alanine + ATP = D-alanyl-D-alanine + ADP + phosphate + H(+) [RHEA:11224]
Member: UDP-N-acetylmuramate dehydrogenase (EC 1.3.1.98). Genes: murB (B9L23_05955, A0A226QPK9), murB (B9L23_04865, A0A226QS63)
  UDP-N-acetyl-alpha-D-muramate + NADP(+) = UDP-N-acetyl-3-O-(1-carboxyvinyl)-alpha-D-glucosamine + NADPH + H(+) [RHEA:12248]
Member: glutamate racemase (EC 5.1.1.3). Genes: murI (B9L23_15630, A0A226QKV3)
  L-glutamate = D-glutamate [RHEA:12813]
Member: UDP-N-acetylmuramoyl-L-alanine--D-glutamate ligase (EC 6.3.2.9). Genes: murD (B9L23_05945, A0A226QSL2)
  UDP-N-acetyl-alpha-D-muramoyl-L-alanine + D-glutamate + ATP = UDP-N-acetyl-alpha-D-muramoyl-L-alanyl-D-glutamate + ADP + phosphate + H(+) [RHEA:16429]
Member: UDP-N-acetylglucosamine 1-carboxyvinyltransferase (EC 2.5.1.7). Genes: murA (B9L23_19095, A0A226QKX1), murA (B9L23_18870, A0A226QLA8)
  phosphoenolpyruvate + UDP-N-acetyl-alpha-D-glucosamine = UDP-N-acetyl-3-O-(1-carboxyvinyl)-alpha-D-glucosamine + phosphate [RHEA:18681]
Member: UDP-N-acetylmuramate--L-alanine ligase (EC 6.3.2.8). Genes: murC (B9L23_16285, A0A226QJG6)
  UDP-N-acetyl-alpha-D-muramate + L-alanine + ATP = UDP-N-acetyl-alpha-D-muramoyl-L-alanine + ADP + phosphate + H(+) [RHEA:23372]
Member: UDP-N-acetylmuramoyl-L-alanyl-D-glutamate--2,6-diaminopimelate ligase (EC 6.3.2.13). Genes: murE (B9L23_05930, A0A226QPH6)
  UDP-N-acetyl-alpha-D-muramoyl-L-alanyl-D-glutamate + meso-2,6-diaminopimelate + ATP = UDP-N-acetyl-alpha-D-muramoyl-L-alanyl-gamma-D-glutamyl-meso-2,6-diaminopimelate + ADP + phosphate + H(+) [RHEA:23676]
Member: UDP-N-acetylmuramoyl-tripeptide--D-alanyl-D-alanine ligase (EC 6.3.2.10). Genes: murF (B9L23_01430, A0A226QSZ5)
  D-alanyl-D-alanine + UDP-N-acetyl-alpha-D-muramoyl-L-alanyl-gamma-D-glutamyl-meso-2,6-diaminopimelate + ATP = UDP-N-acetyl-alpha-D-muramoyl-L-alanyl-gamma-D-glutamyl-meso-2,6-diaminopimeloyl-D-alanyl-D-alanine + ADP + phosphate + H(+) [RHEA:28374]
Member: phospho-N-acetylmuramoyl-pentapeptide-transferase (EC 2.7.8.13). Genes: mraY (B9L23_05940, A0A226QR71)
  UDP-N-acetyl-alpha-D-muramoyl-L-alanyl-gamma-D-glutamyl-meso-2,6-diaminopimeloyl-D-alanyl-D-alanine + di-trans,octa-cis-undecaprenyl phosphate = di-trans,octa-cis-undecaprenyl diphospho-N-acetyl-alpha-D-muramoyl-L-alanyl-D-glutamyl-meso-2,6-diaminopimeloyl-D-alanyl-D-alanine + UMP [RHEA:28386]
Member: undecaprenyldiphospho-muramoylpentapeptide beta-N-acetylglucosaminyltransferase (EC 2.4.1.227). Genes: murG (B9L23_01405, A0A226QP32)
  di-trans,octa-cis-undecaprenyl diphospho-N-acetyl-alpha-D-muramoyl-L-alanyl-D-glutamyl-meso-2,6-diaminopimeloyl-D-alanyl-D-alanine + UDP-N-acetyl-alpha-D-glucosamine = di-trans,octa-cis-undecaprenyl diphospho-[N-acetyl-alpha-D-glucosaminyl-(1->4)]-N-acetyl-alpha-D-muramoyl-L-alanyl-D-glutamyl-meso-2,6-diaminopimeloyl-D-alanyl-D-alanine + UDP + H(+) [RHEA:31227]
Other members. Genes: B9L23_14105 (A0A226QIA6), B9L23_14580 (A0A226QIL4), B9L23_15015 (A0A226QIT2), B9L23_13935 (A0A226QKT9), B9L23_13805 (A0A226QLE5), B9L23_18540 (A0A226QML8), B9L23_02610 (A0A226QMT2), B9L23_19610 (A0A226QPF9), B9L23_05925 (A0A226QPX5), B9L23_05920 (A0A226QQW9)

Pathway: peptidoglycan biosynthesis (cell wall biogenesis) in Parageobacillus galactosidasius.
